# Methane metabolism - Sulfurimonas denitrificans
KEGG pathway tdn00680
Organism: Sulfurimonas denitrificans (Prokaryotes > Bacteria > Campylobacterota > Sulfurimonas)
Derived from the reference map by orthology, which does not show that the pathway is active here.
Class: Metabolism > Energy metabolism

Methane is metabolized principally by methanotrophs and methanogens in the global carbon cycle. Methanotrophs consume methane as the only source of carbon, while methanogens produce methane as a metabolic byproduct. Methylotrophs, which are microorganisms that can obtain energy for growth by oxidizing one-carbon compounds, such as methanol and methane, are situated between methanotrophs and methanogens. Methanogens can obtain energy for growth by converting a limited number of substrates to methane under anaerobic conditions. Three types of methanogenic pathways are known: CO2 to methane, methanol to methane, and acetate to methane. Methanogens use 2-mercaptoethanesulfonate (CoM; coenzyme M) as the terminal methyl carrier in methanogenesis and have four enzymes for CoM biosynthesis. Coenzyme B-Coenzyme M heterodisulfide reductase (Hdr), requiring for the final reaction steps of methanogenic pathway, is divided into two types: cytoplasmic HdrABC in most methanogens and membrane-bound HdrED in Methanosarcina species. In methanotrophs and methyltrophs methane is oxidized to form formaldehyde, which is at the diverging point for further oxidation to CO2 for energy source and assimilation for biosynthesis. There are three pathways that convert formaldehyde to C2 or C3 compounds: serine pathway, ribulose monophosphate pathway, and xylulose monophosphate pathway. The first two pathways are found in prokaryotes and the third is found in yeast. As a special case of methylotrophs, various amines can be used as carbon sources in trimethylamine metabolism.

## Serine biosynthesis, glycerate-3P => serine (module M00020, partly present)
Step 1: 3-Phospho-D-glycerate => 3-Phosphonooxypyruvate. 3-Phospho-D-glycerate + NAD+ <=> 3-Phosphonooxypyruvate + NADH + H+ (R01513, EC 1.1.1.95). Catalysed by D-3-phosphoglycerate dehydrogenase / 2-oxoglutarate reductase: Suden_0875.
Step 2: 3-Phosphonooxypyruvate => O-Phospho-L-serine. Reaction R04173. No gene is listed for this step.
Step 3: O-Phospho-L-serine => L-Serine. O-Phospho-L-serine + H2O <=> L-Serine + Orthophosphate (R00582, EC 3.1.3.3). Catalysed by phosphoserine phosphatase: Suden_1665.

## Formaldehyde assimilation, xylulose monophosphate pathway (module M00344, partly present)
Step 1: Formaldehyde => Glycerone. Reaction R01440. No gene is listed for this step.
Step 2: Glycerone => Glycerone phosphate. Reaction R01011. No gene is listed for this step.
Step 3: Glycerone phosphate <=> D-Fructose 1,6-bisphosphate. D-Fructose 1,6-bisphosphate <=> Glycerone phosphate + D-Glyceraldehyde 3-phosphate (R01068, EC 4.1.2.13). Catalysed by fructose-bisphosphate aldolase, class II: Suden_0509.
Step 4: D-Fructose 1,6-bisphosphate => D-Fructose 6-phosphate. D-Fructose 1,6-bisphosphate + H2O <=> D-Fructose 6-phosphate + Orthophosphate (R00762, EC 3.1.3.11). Catalysed by fructose-1,6-bisphosphatase I: Suden_1063.

## Further reactions
  Glycine => L-Serine. 5,10-Methylenetetrahydrofolate + Glycine + H2O <=> Tetrahydrofolate + L-Serine (R00945, EC 2.1.2.1). Catalysed by glycine hydroxymethyltransferase: Suden_1947, Suden_1274.
  2-Phospho-D-glycerate <=> Phosphoenolpyruvate. 2-Phospho-D-glycerate <=> Phosphoenolpyruvate + H2O (R00658, EC 4.2.1.11). Catalysed by enolase 1/2/3: Suden_2001.
  Oxaloacetate => (S)-Malate. (S)-Malate + NAD+ <=> Oxaloacetate + NADH + H+ (R00342, EC 1.1.1.37). Catalysed by malate dehydrogenase: Suden_1048.
  Acetate <=> Acetyl phosphate. ATP + Acetate <=> ADP + Acetyl phosphate (R00315, EC 2.7.2.1). Catalysed by acetate kinase: Suden_0056.
  Acetyl phosphate <=> Acetyl-CoA. Acetyl-CoA + Orthophosphate <=> CoA + Acetyl phosphate (R00230, EC 2.3.1.8). Catalysed by phosphate acetyltransferase: Suden_0055.
  Acetate <=> Acetyl-CoA. ATP + Acetate + CoA <=> AMP + Diphosphate + Acetyl-CoA (R00235, EC 6.2.1.1). Catalysed by acetyl-CoA synthetase: Suden_1451.
  (2R)-3-Sulfolactate => 3-Sulfopyruvate. (2R)-3-Sulfolactate + NAD+ <=> 3-Sulfopyruvate + NADH + H+ (R07136, EC 1.1.1.37). Catalysed by malate dehydrogenase: Suden_1048.
  D-Fructose 6-phosphate => D-Fructose 1,6-bisphosphate. ATP + D-Fructose 6-phosphate <=> ADP + D-Fructose 1,6-bisphosphate (R00756, EC 2.7.1.11). Catalysed by 6-phosphofructokinase 1: Suden_0549.
  L-Serine => 5,10-Methylenetetrahydromethanopterin. L-Serine + 5,6,7,8-Tetrahydromethanopterin <=> 5,10-Methylenetetrahydromethanopterin + Glycine + H2O (R09099, EC 2.1.2.1). Catalysed by glycine hydroxymethyltransferase: Suden_1947, Suden_1274.
  2-Phospho-D-glycerate <=> 3-Phospho-D-glycerate (R01518, EC 5.4.2.12). Catalysed by 2,3-bisphosphoglycerate-independent phosphoglycerate mutase: Suden_1614.
  CO2 => Formate. Formate + NADP+ <=> CO2 + NADPH + H+ (R00134, EC 1.17.1.10). Catalysed by formate dehydrogenase (NADP+) beta subunit: Suden_1824.
  Formate => CO2. Formate + NAD+ <=> H+ + CO2 + NADH (R00519, EC 1.17.1.9). Catalysed by formate dehydrogenase major subunit: Suden_0820, Suden_1902; formate dehydrogenase iron-sulfur subunit: Suden_0819; formate dehydrogenase subunit gamma: Suden_0818.
  Acetyl-CoA => Pyruvate. 2 Reduced ferredoxin + Acetyl-CoA + CO2 + 2 H+ <=> 2 Oxidized ferredoxin + Pyruvate + CoA (R01196, EC 1.2.7.1). Catalysed by pyruvate ferredoxin oxidoreductase alpha subunit: Suden_0098; pyruvate ferredoxin oxidoreductase beta subunit: Suden_0099; pyruvate ferredoxin oxidoreductase delta subunit: Suden_0097.
